TRNA-queuosine biosynthesis in Aminicella lysinilytica

Class: tRNA modification. Proteins placed by automatic annotation (unreviewed entries).

Member: tRNA-guanosine(34) preQ1 transglycosylase (EC 2.4.2.29). Genes: tgt (EV211_1368, A0A4R6PXI7)
  7-aminomethyl-7-carbaguanine + guanosine(34) in tRNA = 7-aminomethyl-7-carbaguanosine(34) in tRNA + guanine [RHEA:24104]
Member: S-adenosylmethionine:tRNA ribosyltransferase-isomerase (EC 2.4.99.17). Genes: queA (EV211_1369, A0A4V3CQV7)
  7-aminomethyl-7-carbaguanosine(34) in tRNA + S-adenosyl-L-methionine = epoxyqueuosine(34) in tRNA + adenine + L-methionine + 2 H(+) [RHEA:32155]
Member: epoxyqueuosine reductase (EC 1.17.99.6). Genes: queH (EV211_11258, A0A4R6Q797)
  epoxyqueuosine(34) in tRNA + AH2 = queuosine(34) in tRNA + A + H2O [RHEA:32159]
